# Staurosporine biosynthesis - Coccidioides immitis
KEGG pathway cim00404
Organism: Coccidioides immitis (Eukaryotes > Fungi > Ascomycetes > Eurotiomycetes)
Genes are placed on KEGG's reference pathway by orthology. The organism may not use every step.
Class: Metabolism > Biosynthesis of other secondary metabolites

## Reactions
Roquefortine D <=> Roquefortine C (R12440, EC 1.-.-.-). Catalysed by gliotoxin/aspirochlorine/mycotoxins biosynthesis cytochrome P450 monooxygenase: CIMG06709 (CIMG_11806).
Histidyltryptophyldiketopiperazine <=> Dehydrohistidyltryptophyldiketopiperazine (R12438, EC 1.-.-.-). Catalysed by gliotoxin/aspirochlorine/mycotoxins biosynthesis cytochrome P450 monooxygenase: CIMG06709.
